Putative Transporters in Alicyclobacillus herbarius DSM 13609
Subsystem of EMBL GEMs Alicyclobacillus herbarius DSM 13609, a genome-scale metabolic model of Alicyclobacillus herbarius DSM 13609. It holds 4 reactions and 2 genes.
The model file names no subsystems; reactions are grouped by the subsystem or pathway that their identifiers have in BiGG, VMH, KEGG or MetaCyc, so a group may be only a fragment of its pathway.

1. D-galactarte transport via proton symport, reversible (GALCTt2r)
   D-Galactarate [extracellular space] + H+ [extracellular space] <-> D-Galactarate [cytosol] + H+ [cytosol]
   Genes: WP_051343914.1

2. D-glucarate transport via proton symport, reversible (GLCRt2r)
   D-Glucarate [extracellular space] + H+ [extracellular space] <-> D-Glucarate [cytosol] + H+ [cytosol]
   Genes: WP_051343914.1

3. 3-hydroxycinnamic acid transport via proton symport, reversible (HCINNMt2r)
   3-hydroxycinnamic acid [extracellular space] + H+ [extracellular space] <-> 3-hydroxycinnamic acid [cytosol] + H+ [cytosol]
   Genes: WP_026961064.1

4. 3-(3-hydroxyphenyl)propionate transport via proton symport, reversible (HPPPNt2r)
   3-(3-hydroxy-phenyl)propionate [extracellular space] + H+ [extracellular space] <-> 3-(3-hydroxy-phenyl)propionate [cytosol] + H+ [cytosol]
   Genes: WP_026961064.1

Genes: WP_051343914.1, WP_026961064.1